MapMan bin: Cell cycle organisation > DNA replication > initiation > replicated DNA checkpoint protein (TopBP1)
Species: Schrenkiella parvula
Database: MapMan bin assignment (PLAZA 5.0)
Identifier: 13.2.2.4
Parent bin: Cell cycle organisation > DNA replication > initiation

Genes assigned to this bin (1):
- Sp6g02000
